Organism: Rattus norvegicus (translated from human by orthology)
Evidence: text mining, prediction, high-throughput screens or automatic expansion of pathway diagrams; not curated as such by hand

Text-mined or predicted regulation:
- E2f3 induces transcription of [this gene product] [TFactS, DoRothEA confidence D; PMID 17328667]
- E2f5 induces transcription of [this gene product] [TFactS, DoRothEA confidence D; PMID 17328667]
- Fos (Protein c-Fos) regulates transcription of [this gene product] [PAZAR, DoRothEA confidence D; PMID 20139302]
- Transcription factors without a cited paper, each regulates transcription of [this gene product]: A0A8I5ZMQ8 [ENCODE-proximal, PAZAR, DoRothEA confidence D]; A6K2T4, Cebpz [ReMap, DoRothEA confidence D]; A6KC47 [ARACNe-GTEx, PAZAR, DoRothEA confidence D]; E2f6 [ENCODE-proximal]; Egr1, Esr1, Ets1, Foxa1, Gata3, Hnf4a, Mitf, Tfap2c [PAZAR, DoRothEA confidence D]

Target: A0A8I5ZUP3
Identifier: A0A8I5ZUP3